GDP-alpha-D-mannose biosynthesis in Triatoma infestans

Class: Nucleotide-sugar biosynthesis. Proteins placed by automatic annotation (unreviewed entries).

Other members. Genes: A0A023FAG2
